A KEGG organism pathway
Organism: Polaromonas naphthalenivorans (Prokaryotes > Bacteria > Betaproteobacteria > Polaromonas)
The steps and any description are KEGG's general ones. This genome's genes are matched to them by orthology.

Reactions:
2-Bromomaleylacetate => 2-Maleylacetate. 2-Bromomaleylacetate + NADH + H+ <=> 2-Maleylacetate + NAD+ + Bromide (R07781, EC 1.3.1.32). Catalysed by maleylacetate reductase: Pnap_3908.
2-Fluorobenzoate => 2-Fluorocyclohexadiene-cis,cis-1,2-diol-1-carboxylate. 2-Fluorobenzoate + NADH + H+ + Oxygen <=> 2-Fluorocyclohexadiene-cis,cis-1,2-diol-1-carboxylate + NAD+ (R08100, EC 1.14.12.10). Catalysed by benzoate/toluate 1,2-dioxygenase subunit alpha: Pnap_2112; benzoate/toluate 1,2-dioxygenase subunit beta: Pnap_2111; benzoate/toluate 1,2-dioxygenase reductase component: Pnap_2110.
2-Fluorobenzoate => 6-Fluorocyclohexadiene-cis,cis-1,2-diol-1-carboxylate. 2-Fluorobenzoate + NADH + H+ + Oxygen <=> 6-Fluorocyclohexadiene-cis,cis-1,2-diol-1-carboxylate + NAD+ (R08101, EC 1.14.12.10). Catalysed by benzoate/toluate 1,2-dioxygenase subunit alpha: Pnap_2112; benzoate/toluate 1,2-dioxygenase subunit beta: Pnap_2111; benzoate/toluate 1,2-dioxygenase reductase component: Pnap_2110.
3-Fluorocatechol => 2-Fluoro-cis,cis-muconate. 3-Fluorocatechol + Oxygen <=> 2-Fluoro-cis,cis-muconate (R08114, EC 1.13.11.1). Catalysed by catechol 1,2-dioxygenase: Pnap_2116.
4-Fluorocatechol => 3-Fluoro-cis,cis-muconate. 4-Fluorocatechol + Oxygen <=> 3-Fluoro-cis,cis-muconate (R08115, EC 1.13.11.1). Catalysed by catechol 1,2-dioxygenase: Pnap_2116.
3-Fluoro-cis,cis-muconate <=> 4-Fluoromuconolactone (R08116, EC 5.5.1.1). Catalysed by muconate cycloisomerase: Pnap_2119.
3-Fluorobenzoate => 3-Fluorocyclohexadiene-cis,cis-1,2-diol-1-carboxylate. 3-Fluorobenzoate + NADH + Oxygen + H+ <=> 3-Fluorocyclohexadiene-cis,cis-1,2-diol-1-carboxylate + NAD+ (R08108, EC 1.14.12.10). Catalysed by benzoate/toluate 1,2-dioxygenase subunit alpha: Pnap_2112; benzoate/toluate 1,2-dioxygenase subunit beta: Pnap_2111; benzoate/toluate 1,2-dioxygenase reductase component: Pnap_2110.
3-Fluorocyclohexadiene-cis,cis-1,2-diol-1-carboxylate => 3-Fluorocatechol. 3-Fluorocyclohexadiene-cis,cis-1,2-diol-1-carboxylate + NAD+ <=> 3-Fluorocatechol + NADH + CO2 + H+ (R08111, EC 1.3.1.25). Catalysed by dihydroxycyclohexadiene carboxylate dehydrogenase: Pnap_2109.
3-Fluorobenzoate => 5-Fluorocyclohexadiene-cis,cis-1,2-diol-1-carboxylate. 3-Fluorobenzoate + NADH + H+ + Oxygen <=> 5-Fluorocyclohexadiene-cis,cis-1,2-diol-1-carboxylate + NAD+ (R08109, EC 1.14.12.10). Catalysed by benzoate/toluate 1,2-dioxygenase subunit alpha: Pnap_2112; benzoate/toluate 1,2-dioxygenase subunit beta: Pnap_2111; benzoate/toluate 1,2-dioxygenase reductase component: Pnap_2110.
5-Fluorocyclohexadiene-cis,cis-1,2-diol-1-carboxylate => 4-Fluorocatechol. 5-Fluorocyclohexadiene-cis,cis-1,2-diol-1-carboxylate + NAD+ <=> 4-Fluorocatechol + NADH + CO2 + H+ (R08112, EC 1.3.1.25). Catalysed by dihydroxycyclohexadiene carboxylate dehydrogenase: Pnap_2109.
4-Fluorobenzoate => 4-Fluorocyclohexadiene-cis,cis-1,2-diol-1-carboxylate. 4-Fluorobenzoate + NADH + H+ + Oxygen <=> 4-Fluorocyclohexadiene-cis,cis-1,2-diol-1-carboxylate + NAD+ (R08110, EC 1.14.12.10). Catalysed by benzoate/toluate 1,2-dioxygenase subunit alpha: Pnap_2112; benzoate/toluate 1,2-dioxygenase subunit beta: Pnap_2111; benzoate/toluate 1,2-dioxygenase reductase component: Pnap_2110.
4-Fluorocyclohexadiene-cis,cis-1,2-diol-1-carboxylate => 4-Fluorocatechol. 4-Fluorocyclohexadiene-cis,cis-1,2-diol-1-carboxylate + NAD+ <=> 4-Fluorocatechol + NADH + CO2 + H+ (R08113, EC 1.3.1.25). Catalysed by dihydroxycyclohexadiene carboxylate dehydrogenase: Pnap_2109.

Other genes on the map:
Pnap_0188: Carboxymethylenebutenolidase
Pnap_2091: Carboxymethylenebutenolidase

The pathway described above: Fluorobenzoate degradation - Polaromonas naphthalenivorans
KEGG pathway pna00364
Class: Metabolism > Xenobiotics biodegradation and metabolism
